Organism: Pseudocercospora fuligena. Proteins placed by automatic annotation (unreviewed entries).

Sub-pathway: alpha-D-mannose 1-phosphate from D-fructose 6-phosphate
Step 1 of 2: mannose-6-phosphate isomerase (EC 5.3.1.8). Genes: HII31_09016 (A0A8H6RGL7), HII31_01564 (A0A8H6RTD5)
  D-mannose 6-phosphate = D-fructose 6-phosphate [RHEA:12356]
Step 2 of 2: phosphomannomutase (EC 5.4.2.8). Genes: HII31_10402 (A0A8H6VDI4)
  alpha-D-mannose 1-phosphate = D-mannose 6-phosphate [RHEA:11140]

Sub-pathway: GDP-alpha-D-mannose from alpha-D-mannose 1-phosphate (GTP route)
Step 1 of 1: mannose-1-phosphate guanylyltransferase (EC 2.7.7.13). Genes: HII31_05196 (A0A8H6RM63)
  alpha-D-mannose 1-phosphate + GTP + H(+) = GDP-alpha-D-mannose + diphosphate [RHEA:15229]

Pathway: GDP-alpha-D-mannose biosynthesis (nucleotide-sugar biosynthesis) in Pseudocercospora fuligena.
